Gut microbiome atlas model msp_0435: Exchange and demand reactions
Organism: unclassified Oscillibacter (metagenomic species pangenome msp_0435)
124 reactions.

Boundary reactions, boundary, both ways: Cl-; Cu2+; Mg; Ca2+; H2O; H2; Fe2+; fe3; L-Alanine; L-Arginine; L-Asparagine; L-Aspartate; L-Cysteine; L-Glutamate; L-Glutamine; L-Histidine; L-Isoleucine; L-Leucine; L-Lysine; L-Methionine; L-Phenylalanine; L-Threonine; L-Tryptophan; L-Tyrosine; L-Valine; Glycine; L-Proline; Mn2+; Co2+; Folate; H+; Zn2+; L-Serine.

Boundary reactions, boundary, closed by default: Sulfate; NH3; Nitrite; O2; H2S; Amylotriose; BIOT; Cytidine; D-Alanine; Deoxyguanosine; Deoxyinosine; Deoxyuridine; D-Serine; GLUM; Glycerol; GSH; Guanine; Homocysteine; L-Inositol; Ornithine; PPi; XAN; 5'-Deoxyadenosine; Calomide; Cbl; Citrate; Cys-Gly; Glycolaldehyde; Maltohexaose; Methanol; N-Acetyl-D-glucosamine; PM; Putrescine; Sorbitol; Spermidine; Thiamin; Oxidized glutathione; Adenine; Nicotinamide; D-Glutamate; N-Acetyl-D-mannosamine; Siroheme; Menaquinone 7; 2-Demethylmenaquinone 8; Menaquinone 8; Ubiquinone-8; Neu5Ac; Nicotinamide ribonucleotide; 1,2-Diacyl-sn-glycerol dioctadecanoyl; Oxalate; Amylose; H2O2; Sulfite.

Boundary reactions, boundary, leaves the system: Biomass; D-Lactate; Formate; L-Lactate; Propionate; CO2; Acetate; Succinate; Acetaldehyde; Choline; Acetoacetate; Formaldehyde; Fumarate; indol; Isovaleric acid.

Boundary reactions, boundary, enters the system: Phosphate; D-Glucose; Adenosine; AMP; Deoxyadenosine; D-Ribose; Heme; HYXN; Inosine; LACT; Maltose; Niacin; Pyridoxal; Riboflavin; Sucrose; Thyminose; Uracil; Uridine; PAN; D-Fructose; D-Mannose; beta D-Galactose; Starch.